Homologous recombination - Salmonella sp. SSDFZ69
KEGG pathway salz03440
Organism: Salmonella sp. SSDFZ69 (Prokaryotes > Bacteria > Enterobacteria > Salmonella)
The steps and any description are KEGG's general ones. This genome's genes are matched to them by orthology.
Class: Genetic Information Processing > Replication and repair

Genes
- recJ (EOS98_04200): single-stranded-DNA-specific exonuclease RecJ [K07462; EC 3.1.-.-]
- EOS98_21040: single-stranded DNA-binding protein SSB1 [K03111]
- recF (EOS98_00015): DNA replication/repair protein RecF [K03629]
- recO (EOS98_06050): DNA repair protein RecO [K03584]
- recR (EOS98_16670): recombination protein RecR [K06187]
- recA (EOS98_05365): recombinase RecA [K03553]
- polA (EOS98_22330): DNA polymerase I [K02335; EC 2.7.7.7]
- ruvA (EOS98_09630): Holliday junction branch migration protein RuvA [K03550]
- ruvB (EOS98_09635): Holliday junction branch migration DNA helicase RuvB [K03551; EC 5.6.2.4]
- ruvC (EOS98_09615): crossover junction endodeoxyribonuclease RuvC [K01159; EC 3.1.21.10]
- recG (EOS98_00505): ATP-dependent DNA helicase RecG [K03655; EC 5.6.2.4]
- EOS98_04460: exodeoxyribonuclease V subunit beta [K03582; EC 3.1.11.5]
- EOS98_04450: exodeoxyribonuclease V subunit gamma [K03583; EC 3.1.11.5]
- EOS98_04465: exodeoxyribonuclease V subunit alpha [K03581; EC 3.1.11.5]
- EOS98_18050: DNA polymerase III subunit alpha [K02337; EC 2.7.7.7]
- EOS98_00010: DNA polymerase III subunit beta [K02338; EC 2.7.7.7]
- EOS98_16680: DNA polymerase III subunit gamma/tau [K02343; EC 2.7.7.7]
- EOS98_15890: DNA polymerase III subunit delta [K02340; EC 2.7.7.7]
- EOS98_13545: DNA polymerase III subunit delta' [K02341; EC 2.7.7.7]
- EOS98_17885: DNA polymerase III subunit epsilon [K02342; EC 2.7.7.7]
- EOS98_09730: DNA polymerase III subunit theta [K02345; EC 2.7.7.7]
- EOS98_19845: DNA polymerase III subunit chi [K02339; EC 2.7.7.7]
- EOS98_19465: DNA polymerase III subunit psi [K02344; EC 2.7.7.7]
- EOS98_21835: primosomal protein N' [K04066; EC 5.6.2.4]
- priB (EOS98_20280): primosomal replication protein N [K02686]
- EOS98_16695: primosomal replication protein N'' [K04067]
- dnaT (EOS98_19530): primosomal protein DnaT [K02317]
